EMBL GEMs Caldithrix abyssi DSM 13497 LF13: Central Metabolism
Organism: Caldithrix abyssi DSM 13497 LF13
7 reactions and 11 genes.
The model file names no subsystems; reactions are grouped by the subsystem or pathway that their identifiers have in BiGG, VMH, KEGG or MetaCyc, so a group may be only a fragment of its pathway.

- Menaquinone 8 [cytosol] + Succinate [cytosol] + 2 H+ [periplasm] -> Fumarate [cytosol] + 2 H+ [cytosol] + Menaquinol 8 [cytosol]. Fumarate reductase / succinate dehydrogenase (irreversible) (periplasmic, membrane potential dissipating), encoded by WP_006927721.1 and WP_006927722.1 and WP_006927723.1.
- FAD + Glycerol 3-phosphate -> Dihydroxyacetone phosphate + FADH2 in the cytosol. Glycerol-3-phosphate dehydrogenase (FAD) (EC 1.1.99.5), encoded by WP_006930799.1.
- H+ + NADPH + Succinic semialdehyde <-> Gamma-hydroxybutyrate + NADP+ in the cytosol. Gamma-hydroxybutyrate dehydrogenase (NADPH) (EC 1.1.1.-, 1.1.1.), encoded by WP_006928806.1.
- Butanoyl-CoA <-> Isobutyryl-CoA in the cytosol. Isobutyryl-CoA mutase (EC 5.4.99.13), encoded by WP_006927484.1 and WP_006927485.1.
- Myo-Inositol + NAD+ -> H+ + NADH + 2-Inosose in the cytosol. Inositol 2-dehydrogenase (EC 1.1.1.18), encoded by WP_006926581.1 or WP_006927198.1.
- CoA + Pyruvate + Ferredoxin (oxidized form 4:2) -> Acetyl-CoA + CO2 + H+ + Ferredoxin (reduced form 4:2) in the cytosol. Pyruvate synthase, encoded by WP_006928237.1.
- ATP + Phosphate + Pyruvate -> AMP + H+ + Phosphoenolpyruvate + Diphosphate in the cytosol. Pyruvate,phosphate dikinase. (EC 2.7.9.1), encoded by WP_006929451.1.